Pyridoxine 5'-phosphate biosynthesis in Polynucleobacter arcticus

Class: Cofactor biosynthesis. Proteins placed by automatic annotation (unreviewed entries).

Sub-pathway: pyridoxine 5'-phosphate from D-erythrose 4-phosphate
Step 3 of 5: phosphoserine transaminase (EC 2.6.1.52). Genes: serC (DN92_08270, A0A6M9PE48)
  O-phospho-L-serine + 2-oxoglutarate = 3-phosphooxypyruvate + L-glutamate [RHEA:14329]
  4-(phosphooxy)-L-threonine + 2-oxoglutarate = (R)-3-hydroxy-2-oxo-4-phosphooxybutanoate + L-glutamate [RHEA:16573]
Step 4 of 5: 4-hydroxythreonine-4-phosphate dehydrogenase (EC 1.1.1.262). Genes: pdxA (DN92_09520, A0A6M9PGN5)
  4-(phosphooxy)-L-threonine + NAD(+) = 3-amino-2-oxopropyl phosphate + CO2 + NADH [RHEA:32275]
Step 5 of 5: pyridoxine 5'-phosphate synthase (EC 2.6.99.2). Genes: pdxJ (DN92_07960, A0A6M9PYB2)
  3-amino-2-oxopropyl phosphate + 1-deoxy-D-xylulose 5-phosphate = pyridoxine 5'-phosphate + phosphate + 2 H2O + H(+) [RHEA:15265]
